MapMan bin: Vesicle trafficking > vesicle tethering > RAB-GTPase membrane association > RAB-GDI displacement factor (GDF) activities > A-class Rab-GDF protein
Species: Solanum tuberosum
Database: MapMan bin assignment (Mercator4 v7, UniTato)
Identifier: 22.7.4.3.1
Parent bin: Vesicle trafficking > vesicle tethering > RAB-GTPase membrane association > RAB-GDI displacement factor (GDF) activities

Genes assigned to this bin (2):
- Soltu.DM.09G001620
- Soltu.DM.10G023030
